Cornified envelope formation - Proteiniphilum saccharofermentans
KEGG pathway psac04382
Organism: Proteiniphilum saccharofermentans (Prokaryotes > Bacteria > Bacteroidota > Proteiniphilum)
The steps and any description are KEGG's general ones. This genome's genes are matched to them by orthology.
Class: Organismal Systems > Development and regeneration

## Genes
- PSM36_3145: 8-amino-7-oxononanoate synthase [K00654; EC 2.3.1.50]
- PSM36_0634: putative glucosylceramidase [K01201; EC 3.2.1.45]
- hutH (PSM36_1613): Histidine ammonia-lyase [K01745; EC 4.3.1.3]
